Translation factors in Legionella pneumophila sub pneumophila Philadelphia 1

Genome GCF_000008485.1 (Gammaproteobacteria); 11 of 21 orthologous groups present.

- TufA, Translation elongation factor EF-Tu, a GTPase (COG0050): LPG_RS01570 (WP_010946066.1, 396 aa)
- Pth, Peptidyl-tRNA hydrolase (COG0193; EC 3.1.1.29): LPG_RS13390 (WP_010948353.1, 189 aa)
- PrfA, Protein chain release factor RF1 (COG0216): LPG_RS11740 (WP_010948042.1, 362 aa)
- Efp, Translation elongation factor P (EF-P)/translation initiation factor 5A (eIF-5A) (COG0231): LPG_RS01450 (WP_015444882.1, 189 aa)
- Tsf, Translation elongation factor EF-Ts (COG0264): LPG_RS08580 (WP_010947440.1, 292 aa)
- InfC, Translation initiation factor IF-3 (COG0290): LPG_RS13705 (WP_011216580.1, 178 aa)
- InfA, Translation initiation factor IF-1 (COG0361): LPG_RS08865 (WP_010947496.1, 73 aa)
- FusA, Translation elongation factor EF-G, a GTPase (COG0480): LPG_RS01630 (WP_010946076.1, 694 aa)
- InfB, Translation initiation factor IF-2, a GTPase (COG0532): LPG_RS13985 (WP_010948462.1, 868 aa)
- PrfB, Protein chain release factor PrfB (COG1186): LPG_RS00855 (WP_010945928.1, 136 aa), LPG_RS08905 (WP_102990626.1, 368 aa)
- PrfC, Peptide chain release factor RF-3 (COG4108): LPG_RS04325 (WP_010946608.1, 526 aa)
Not found in this genome: SUI1 (COG0023), SUI2 (COG1093), GCD2 (COG1184), eRF1 (COG1503), GCD7 (COG1601), TIF6 (COG1976), EFB1 (COG2092), SelB (COG3276), TEF1 (COG5256), GCD11 (COG5257)
